Vancomycin resistance - Mergibacter septicus
KEGG pathway msep01502
Organism: Mergibacter septicus (Prokaryotes > Bacteria > other Gammaproteobacteria > Mergibacter)
The steps and any description are KEGG's general ones. This genome's genes are matched to them by orthology.
Only part of this genome's gene assignments is listed here.
Class: Human Diseases > Drug resistance: antimicrobial

Genes:
CEP49_08275: phospho-N-acetylmuramoyl-pentapeptide-transferase [K01000; EC 2.7.8.13]
alr (CEP49_01075): alanine racemase [K01775; EC 5.1.1.1]
CEP49_08300: D-alanine--D-alanine ligase [K01921; EC 6.3.2.4]
CEP49_08270: UDP-N-acetylmuramoyl-tripeptide--D-alanyl-D-alanine ligase [K01929; EC 6.3.2.10]
murG (CEP49_08290): undecaprenyldiphospho-muramoylpentapeptide beta-N-acetylglucosaminyltransferase [K02563; EC 2.4.1.227]
